Organism: Glycine max
Source: MapMan bin assignment (PLAZA 5.0)

Genes assigned to this bin (3):
- Glyma.02G085100
- Glyma.13G258800
- Glyma.13G368200

MapMan bin: Lipid metabolism > lipid A biosynthesis > UDP-3-O-acyl N-acetylglucosamine deacetylase (LpxC)
Identifier: 5.6.2
Parent bin: Lipid metabolism > lipid A biosynthesis
